A KEGG organism pathway
Organism: Lottia gigantea (owl limpet) (Eukaryotes > Animals > other Protostomes > Mollusks)
Derived from the reference map by orthology, which does not show that the pathway is active here.

Reaction sequence 1
Step 1: D-Galactose <=> alpha-D-Galactose (R10619, EC 5.1.3.3). Catalysed by aldose 1-epimerase: LOTGIDRAFT_133246, LOTGIDRAFT_236572.
Step 2: alpha-D-Galactose => alpha-D-Galactose 1-phosphate. ATP + alpha-D-Galactose <=> ADP + alpha-D-Galactose 1-phosphate (R01092, EC 2.7.1.6). Catalysed by galactokinase: LOTGIDRAFT_192573.
Step 3: alpha-D-Galactose 1-phosphate + UDP-glucose <=> UDP-alpha-D-galactose + D-Glucose 1-phosphate. UDP-glucose + alpha-D-Galactose 1-phosphate <=> D-Glucose 1-phosphate + UDP-alpha-D-galactose (R00955, EC 2.7.7.12). Catalysed by UDPglucose--hexose-1-phosphate uridylyltransferase: LOTGIDRAFT_186016.
Step 4: UDP-alpha-D-galactose <=> UDP-glucose. UDP-glucose <=> UDP-alpha-D-galactose (R00291, EC 5.1.3.2). Catalysed by UDP-glucose 4-epimerase: LOTGIDRAFT_128420.

Further reactions
  D-Tagatose 6-phosphate <=> D-Tagatose 1,6-bisphosphate. D-Tagatose 6-phosphate + ATP <=> D-Tagatose 1,6-bisphosphate + ADP (R03236, EC 2.7.1.11). Catalysed by 6-phosphofructokinase 1: LOTGIDRAFT_235800.
  D-Tagatose 6-phosphate <=> D-Tagatose 1,6-bisphosphate. CTP + D-Tagatose 6-phosphate <=> CDP + D-Tagatose 1,6-bisphosphate (R03237, EC 2.7.1.11). Catalysed by 6-phosphofructokinase 1: LOTGIDRAFT_235800.
  D-Tagatose 6-phosphate <=> D-Tagatose 1,6-bisphosphate. UTP + D-Tagatose 6-phosphate <=> UDP + D-Tagatose 1,6-bisphosphate (R03238, EC 2.7.1.11). Catalysed by 6-phosphofructokinase 1: LOTGIDRAFT_235800.
  D-Tagatose 6-phosphate <=> D-Tagatose 1,6-bisphosphate. ITP + D-Tagatose 6-phosphate <=> IDP + D-Tagatose 1,6-bisphosphate (R03239, EC 2.7.1.11). Catalysed by 6-phosphofructokinase 1: LOTGIDRAFT_235800.
  Lactose => alpha-D-Glucose + D-Galactose. Lactose + H2O <=> alpha-D-Glucose + D-Galactose (R01678, EC 3.2.1.108, 3.2.1.23). Catalysed by lactase-phlorizin hydrolase: LOTGIDRAFT_174304; beta-galactosidase: LOTGIDRAFT_236200.
  alpha-D-Glucose <=> alpha-D-Glucose 6-phosphate. ATP + alpha-D-Glucose <=> ADP + alpha-D-Glucose 6-phosphate (R01786, EC 2.7.1.1). Catalysed by hexokinase: LOTGIDRAFT_124707, LOTGIDRAFT_164838, LOTGIDRAFT_233221.
  alpha-D-Glucose 6-phosphate <=> alpha-D-Glucose. alpha-D-Glucose 6-phosphate + H2O <=> alpha-D-Glucose + Orthophosphate (R01788, EC 3.1.3.9). Catalysed by glucose-6-phosphatase: LOTGIDRAFT_121500.
  Sucrose => D-Glucose + D-Fructose. Sucrose + H2O <=> D-Fructose + D-Glucose (R00801, EC 3.2.1.20). Catalysed by lysosomal alpha-glucosidase: LOTGIDRAFT_114212, LOTGIDRAFT_114214, LOTGIDRAFT_212916, LOTGIDRAFT_219759.
  D-Glucose 1-phosphate <=> UDP-glucose. UTP + D-Glucose 1-phosphate <=> Diphosphate + UDP-glucose (R00289, EC 2.7.7.9). Catalysed by UTP--glucose-1-phosphate uridylyltransferase: LOTGIDRAFT_223337.
  D-Glucose 1-phosphate <=> alpha-D-Glucose 6-phosphate (R00959, EC 5.4.2.2). Catalysed by phosphoglucomutase: LOTGIDRAFT_102562; phosphoglucomutase / phosphopentomutase: LOTGIDRAFT_189430.

Compounds on the reference map, across all species
UDP-glucose; D-Glucose; UDP-alpha-D-galactose; D-Fructose 6-phosphate; Sucrose; D-Fructose; D-Glucose 1-phosphate; Glycerone phosphate; Glycerol; D-Glyceraldehyde 3-phosphate; D-Galactose; myo-Inositol; D-Mannose; Lactose; alpha-D-Glucose; alpha-D-Galactose 1-phosphate; Raffinose; D-Glyceraldehyde; alpha-D-Glucose 6-phosphate; D-Sorbitol; D-Tagatose; D-Galactonate; alpha-D-Galactose; D-Tagatose 6-phosphate; D-Galactose 6-phosphate; N-Acetyl-D-galactosamine; 2-Dehydro-3-deoxy-D-galactonate; alpha-D-Galactosyl-(1->3)-1D-myo-inositol; 2-Dehydro-3-deoxy-6-phospho-D-galactonate; Stachyose; Galactitol; D-Galactosamine; D-Galactono-1,5-lactone; D-Galactono-1,4-lactone; UDP-alpha-D-galactofuranose; D-Tagatose 1,6-bisphosphate; Lactose 6'-phosphate; Melibiitol; Epimelibiose; 3-beta-D-Galactosyl-sn-glycerol; Melibiose; D-Gal alpha 1->6D-Gal alpha 1->6D-Glucose; Galactan; Galactitol 1-phosphate; N-Acetyl-D-galactosamine 6-phosphate; D-Galactosamine 6-phosphate

The pathway described above: Galactose metabolism - Lottia gigantea (owl limpet)
KEGG pathway lgi00052
Class: Metabolism > Carbohydrate metabolism

Modules complete in this genome
  Galactose degradation, Leloir pathway, galactose => alpha-D-glucose-1P (M00632)
  UDP-Gal biosynthesis, Gal => UDP-Gal (M00554)

Related pathways
  Glycolysis / Gluconeogenesis; Pentose phosphate pathway; Pentose and glucuronate interconversions; Fructose and mannose metabolism; Amino sugar and nucleotide sugar metabolism
